EMBL GEMs Salinicoccus halodurans H3B36: Carbohydrates and related molecules
Organism: Salinicoccus halodurans H3B36
13 reactions and 10 genes.
The model file names no subsystems; reactions are grouped by the subsystem or pathway that their identifiers have in BiGG, VMH, KEGG or MetaCyc, so a group may be only a fragment of its pathway.

reaction | equation | compartment | EC | gene rule | PMID
Aldehyde dehydrogenase  propanal  NAD | H2O + NAD+ + Propanal -> 2 H+ + NADH + Propionate (n-C3:0) | cytosol | - | WP_046791144.1 | -
Aldehyde dehydrogenase  aminoacetaldehyde  NAD | H2O + NAD+ + Aminoacetaldehyde -> Glycine + H+ + NADH | cytosol | - | WP_046791144.1 | -
Aldehyde dehydrogenase  hexanal  NAD | H2O + NAD+ + Hexanal -> 2 H+ + Hexanoate (n-C6:0) + NADH | cytosol | 1.2.1.3, 1.2.1.36, 1.2.1.48 | WP_046791144.1 | -
Arabinose reductase | L-Arabinose + H+ + NADPH <-> NADP+ + L Arabinitol | cytosol | 1.1.1.2, 1.1.1.21 | WP_046791002.1 | -
Beta glucosidase  cellobiose | H2O + Cellobiose -> 2 D-Glucose | extracellular space | 3.2.1.21, 3.2.1.74 | WP_046791172.1 | -
Beta glucosidase  methyl alpha D glucoside | H2O + Alpha Methyl D glucoside -> D-Glucose + Methanol | extracellular space | 3.2.1.21 | WP_046791172.1 | -
Beta glucosidase | H2O + Beta Methylglucoside -> D-Glucose + Methanol | extracellular space | 3.2.1.21 | WP_046791172.1 | -
FORAMD | H2O + Formamide -> Formate + Ammonium | cytosol | 3.5.1.49 | - | -
Gluconokinase | ATP + D Gluconate -> 6-Phospho-D-gluconate + ADP + H+ | cytosol | 2.7.1.12 | WP_046791595.1 | -
Methyl cis aconitase | 2-Methylcitrate <-> Methylisocitrate | cytosol | - | WP_046791048.1 | -
Salicin 6 phosphate glucohydrolase | H2O + Salicin 6-phosphate -> D-Glucose 6-phosphate + 2 Hydroxymethyl phenol | cytosol | 3.2.1.86 | WP_046789311.1 | -
Succinate dehydrogenase | FADH2 [cytosol] + 2 H+ [extracellular space] + Menaquinone 7 [cytosol] -> FAD [cytosol] + 2 H+ [cytosol] + Menaquinol 7 [cytosol] | several | - | WP_046790393.1 and WP_046790394.1 and WP_046790395.1 | -
Tartrate decarboxylase | H+ + L-tartrate -> CO2 + (R)-Glycerate | cytosol | 4.1.1.73 | WP_046791071.1 | -

Genes: WP_046791144.1, WP_046791002.1, WP_046791172.1, WP_046791595.1, WP_046791048.1, WP_046789311.1, WP_046790393.1, WP_046790394.1, WP_046790395.1, WP_046791071.1